Organism: Oryza minuta

Inferred computationally, by protein orthology, from the curated rice pathway; names of forms and residue numbers follow that pathway's proteins.

Steps:

1. a fatty acid+coenzyme A+ATP->a fatty acyl CoA+diphosphate+AMP
Reaction: a fatty acid + CoA-SH + ATP => FACoA + PPi + AMP
Compartment: cytosol
Catalysed by: Homologues of Long-chain-fatty-acid--CoA ligase (LOC_OS12G07110.1), long-chain fatty acid-CoA ligase activity (EC 6.2.1.3)
Where:
  a fatty acid = fatty acid
  CoA-SH = coenzyme A(4-)
  FACoA = fatty acyl-CoA(4-)
  Homologues of Long-chain-fatty-acid--CoA ligase (LOC_OS12G07110.1) = any of MiLcomp140976_c0_seq2, MiLcomp140976_c0_seq1, MiLcomp142882_c0_seq1

Participating genes (3): MiLcomp140976_c0_seq1, MiLcomp140976_c0_seq2, MiLcomp142882_c0_seq1

These steps make up the pathway: Acyl-CoA synthetase pathway
Plant Reactome R-OMI-1119623

Part of: Fatty acid and lipid metabolism